EMBL GEMs Lactobacillus saniviri JCM 17471 DSM 24301: 4 hydroxyphenylacetate catabolism
Organism: Lactobacillus saniviri JCM 17471 DSM 24301
4 reactions and 1 gene.
The model file names no subsystems; reactions are grouped by the subsystem or pathway that their identifiers have in BiGG, VMH, KEGG or MetaCyc, so a group may be only a fragment of its pathway.

reaction | equation | compartment | EC | gene rule | PMID
4HOXPACMOF: 4 hydroxyphenylacetate 3 monooxygenase FADH2 | FADH2 + O2 + 4-Hydroxyphenylacetate -> FAD + H2O + 3-4-Dihydroxyphenylacetate | cytosol | 1.14.14.9 | - | -
DHPDO: 3 4 dihydroxyphenylacetate 2 3 dioxygenase | O2 + 3-4-Dihydroxyphenylacetate -> H+ + 2-Hydroxy-5-carboxymethylmuconate-Semialdehyde | cytosol | 1.13.11.15 | - | -
CMHMI: 5 carboxymethyl 2 hydroxymuconate delta isomerase | 5-Carboxymethyl-2-hydroxymuconate -> 5-Carboxy-2-oxohept-3-enedioate | cytosol | 5.3.3.10 | - | -
OPTCCL: 5 carboxy 2 oxohept 3 enedioate decarboxylation | H+ + 5-Carboxy-2-oxohept-3-enedioate -> CO2 + 2-Hydroxyhepta-2-4-dienedioate | cytosol | - | WP_054777485.1 | -